Organism: Sus scrofa

Ligands in cell-cell communication lists:
C1QTNF5: listed by ConnectomeDB2025; inferred from the human pair; PMID 21810984
PTN (Pleiotrophin): listed by ConnectomeDB2025; inferred from the human pair; PMID 36178190

Receptor: MFRP